# Seita.5G348100 targets (part 3 of 3)

Organism: Setaria italica
Source: PlantRegMap
Method: promoter scan with the factor's binding motif, no further support

Genes with the motif in their promoter, continued:
Seita.7G005200, Seita.7G006700, Seita.7G007400, Seita.7G007600, Seita.7G008000, Seita.7G008200, Seita.7G008300, Seita.7G010500, Seita.7G010800, Seita.7G011200, Seita.7G011700, Seita.7G012400, Seita.7G013100, Seita.7G013900, Seita.7G015700, Seita.7G016000, Seita.7G017200, Seita.7G017500, Seita.7G017600, Seita.7G019000, Seita.7G019300, Seita.7G019700, Seita.7G019800, Seita.7G019900, Seita.7G021400,
Seita.7G022900, Seita.7G023200, Seita.7G024300, Seita.7G024600, Seita.7G024800, Seita.7G025400, Seita.7G027400, Seita.7G027900, Seita.7G028100, Seita.7G028600, Seita.7G028900, Seita.7G029000, Seita.7G029800, Seita.7G030800, Seita.7G030900, Seita.7G031000, Seita.7G032700, Seita.7G034200, Seita.7G034300, Seita.7G035500, Seita.7G037900, Seita.7G038300, Seita.7G038600, Seita.7G038800, Seita.7G038900,
Seita.7G039200, Seita.7G039400, Seita.7G039700, Seita.7G039900, Seita.7G041400, Seita.7G042100, Seita.7G043300, Seita.7G043500, Seita.7G043700, Seita.7G045700, Seita.7G045800, Seita.7G046300, Seita.7G046800, Seita.7G047500, Seita.7G047800, Seita.7G048600, Seita.7G049100, Seita.7G049600, Seita.7G049900, Seita.7G050500, Seita.7G051700, Seita.7G053700, Seita.7G054000, Seita.7G054600, Seita.7G055300,
Seita.7G055900, Seita.7G056700, Seita.7G057500, Seita.7G057800, Seita.7G058100, Seita.7G058300, Seita.7G058700, Seita.7G058800, Seita.7G061200, Seita.7G063100, Seita.7G065900, Seita.7G066200, Seita.7G066700, Seita.7G068900, Seita.7G069100, Seita.7G070100, Seita.7G070200, Seita.7G070400, Seita.7G071000, Seita.7G071200, Seita.7G072700, Seita.7G073300, Seita.7G073600, Seita.7G074400, Seita.7G074600,
Seita.7G075000, Seita.7G075800, Seita.7G075900, Seita.7G076500, Seita.7G079000, Seita.7G079600, Seita.7G079800, Seita.7G080900, Seita.7G081000, Seita.7G084400, Seita.7G085500, Seita.7G085700, Seita.7G085800, Seita.7G086600, Seita.7G086900, Seita.7G088100, Seita.7G088400, Seita.7G088800, Seita.7G089400, Seita.7G089600, Seita.7G090600, Seita.7G091700, Seita.7G092400, Seita.7G093800, Seita.7G094100,
Seita.7G094200, Seita.7G095000, Seita.7G095200, Seita.7G095500, Seita.7G096100, Seita.7G096800, Seita.7G098700, Seita.7G099400, Seita.7G100300, Seita.7G100400, Seita.7G102000, Seita.7G102800, Seita.7G103300, Seita.7G103700, Seita.7G104300, Seita.7G104400, Seita.7G104900, Seita.7G105200, Seita.7G106400, Seita.7G106500, Seita.7G106700, Seita.7G106900, Seita.7G107000, Seita.7G107200, Seita.7G107700,
Seita.7G108100, Seita.7G108200, Seita.7G109500, Seita.7G110600, Seita.7G111300, Seita.7G111400, Seita.7G112400, Seita.7G112600, Seita.7G114100, Seita.7G114700, Seita.7G115100, Seita.7G115200, Seita.7G115600, Seita.7G116100, Seita.7G117500, Seita.7G120600, Seita.7G121100, Seita.7G121200, Seita.7G123500, Seita.7G124700, Seita.7G124800, Seita.7G126000, Seita.7G127100, Seita.7G127800, Seita.7G128100,
Seita.7G128700, Seita.7G129800, Seita.7G132400, Seita.7G132600, Seita.7G133900, Seita.7G135000, Seita.7G135400, Seita.7G135800, Seita.7G136800, Seita.7G138700, Seita.7G139500, Seita.7G139600, Seita.7G139900, Seita.7G140500, Seita.7G141100, Seita.7G142700, Seita.7G143100, Seita.7G143900, Seita.7G145000, Seita.7G145100, Seita.7G146900, Seita.7G147300, Seita.7G147600, Seita.7G147900, Seita.7G148000,
Seita.7G148200, Seita.7G149500, Seita.7G149800, Seita.7G150100, Seita.7G150200, Seita.7G150700, Seita.7G150900, Seita.7G153400, Seita.7G153500, Seita.7G154900, Seita.7G155000, Seita.7G155300, Seita.7G155500, Seita.7G156900, Seita.7G157000, Seita.7G157500, Seita.7G157600, Seita.7G157700, Seita.7G159000, Seita.7G159700, Seita.7G160600, Seita.7G160900, Seita.7G161000, Seita.7G161800, Seita.7G163000,
Seita.7G163700, Seita.7G164700, Seita.7G164900, Seita.7G165900, Seita.7G166000, Seita.7G166200, Seita.7G166300, Seita.7G167100, Seita.7G167800, Seita.7G168800, Seita.7G169100, Seita.7G170300, Seita.7G170400, Seita.7G172000, Seita.7G172300, Seita.7G172900, Seita.7G173100, Seita.7G173400, Seita.7G174700, Seita.7G176400, Seita.7G176500, Seita.7G177200, Seita.7G177500, Seita.7G178100, Seita.7G178300,
Seita.7G181700, Seita.7G183000, Seita.7G183300, Seita.7G183900, Seita.7G184200, Seita.7G185800, Seita.7G186400, Seita.7G186500, Seita.7G186600, Seita.7G187500, Seita.7G188200, Seita.7G190000, Seita.7G190300, Seita.7G192200, Seita.7G195100, Seita.7G195200, Seita.7G195500, Seita.7G195900, Seita.7G196900, Seita.7G197600, Seita.7G197900, Seita.7G198500, Seita.7G198800, Seita.7G199000, Seita.7G200600,
Seita.7G200700, Seita.7G201500, Seita.7G202600, Seita.7G202700, Seita.7G202800, Seita.7G203400, Seita.7G203500, Seita.7G203600, Seita.7G205800, Seita.7G207000, Seita.7G207200, Seita.7G207900, Seita.7G210700, Seita.7G210900, Seita.7G211700, Seita.7G212100, Seita.7G212900, Seita.7G213700, Seita.7G214100, Seita.7G217000, Seita.7G219100, Seita.7G219200, Seita.7G219300, Seita.7G219400, Seita.7G220100,
Seita.7G221000, Seita.7G221300, Seita.7G221400, Seita.7G221800, Seita.7G222300, Seita.7G222900, Seita.7G223000, Seita.7G223200, Seita.7G225600, Seita.7G226600, Seita.7G227200, Seita.7G227400, Seita.7G227600, Seita.7G228100, Seita.7G228400, Seita.7G229600, Seita.7G229900, Seita.7G232400, Seita.7G233100, Seita.7G235300, Seita.7G236500, Seita.7G238000, Seita.7G238200, Seita.7G238800, Seita.7G239200,
Seita.7G239300, Seita.7G239500, Seita.7G240700, Seita.7G241900, Seita.7G242000, Seita.7G242200, Seita.7G242400, Seita.7G242600, Seita.7G242900, Seita.7G243000, Seita.7G243600, Seita.7G244000, Seita.7G244500, Seita.7G245100, Seita.7G245400, Seita.7G246900, Seita.7G249100, Seita.7G249200, Seita.7G249400, Seita.7G251000, Seita.7G252500, Seita.7G253300, Seita.7G253500, Seita.7G253900, Seita.7G254100,
Seita.7G254200, Seita.7G255100, Seita.7G258500, Seita.7G258800, Seita.7G259600, Seita.7G261000, Seita.7G264100, Seita.7G265700, Seita.7G266600, Seita.7G268500, Seita.7G271800, Seita.7G271900, Seita.7G272100, Seita.7G272200, Seita.7G272500, Seita.7G272700, Seita.7G272800, Seita.7G273100, Seita.7G273800, Seita.7G274300, Seita.7G274600, Seita.7G275000, Seita.7G275300, Seita.7G275500, Seita.7G275800,
Seita.7G276600, Seita.7G277300, Seita.7G277600, Seita.7G278000, Seita.7G278400, Seita.7G279700, Seita.7G280600, Seita.7G281200, Seita.7G281300, Seita.7G281500, Seita.7G281600, Seita.7G283100, Seita.7G284100, Seita.7G285000, Seita.7G285300, Seita.7G285400, Seita.7G285500, Seita.7G285800, Seita.7G286300, Seita.7G286500, Seita.7G287300, Seita.7G288600, Seita.7G288800, Seita.7G289700, Seita.7G290100,
Seita.7G290600, Seita.7G291400, Seita.7G291800, Seita.7G292700, Seita.7G293000, Seita.7G293600, Seita.7G293700, Seita.7G293800, Seita.7G294400, Seita.7G294900, Seita.7G296400, Seita.7G297200, Seita.7G298300, Seita.7G298400, Seita.7G299100, Seita.7G299300, Seita.7G299400, Seita.7G301300, Seita.7G302900, Seita.7G303600, Seita.7G304500, Seita.7G304600, Seita.7G305000, Seita.7G305300, Seita.7G305400,
Seita.7G306300, Seita.7G306900, Seita.7G307100, Seita.7G307200, Seita.7G307900, Seita.7G308100, Seita.7G308600, Seita.7G309600, Seita.7G309700, Seita.7G310200, Seita.7G310400, Seita.7G312000, Seita.7G312600, Seita.7G312700, Seita.7G312800, Seita.7G313700, Seita.7G313900, Seita.7G314600, Seita.7G314900, Seita.7G315400, Seita.7G315500, Seita.7G316800, Seita.7G317600, Seita.7G317900, Seita.7G318300,
Seita.7G319300, Seita.7G319500, Seita.7G319700, Seita.7G320600, Seita.7G321900, Seita.7G322600, Seita.7G325300, Seita.7G325700, Seita.7G326000, Seita.7G326200, Seita.7G326500, Seita.7G327600, Seita.7G329100, Seita.7G329600, Seita.7G330100, Seita.7G330400, Seita.7G330600, Seita.7G330700, Seita.7G330800, Seita.7G331600, Seita.7G332200, Seita.7G332600, Seita.7G333000, Seita.7G333100, Seita.7G333300,
Seita.7G333400, Seita.7G333600, Seita.7G334600, Seita.7G335500, Seita.8G000700, Seita.8G000800, Seita.8G001100, Seita.8G001900, Seita.8G002200, Seita.8G003500, Seita.8G004100, Seita.8G004600, Seita.8G004700, Seita.8G004800, Seita.8G005600, Seita.8G005800, Seita.8G006100, Seita.8G006400, Seita.8G006600, Seita.8G006800, Seita.8G007500, Seita.8G008800, Seita.8G009200, Seita.8G010900, Seita.8G011400,
Seita.8G013300, Seita.8G013900, Seita.8G015800, Seita.8G015900, Seita.8G018200, Seita.8G018400, Seita.8G018500, Seita.8G018700, Seita.8G019400, Seita.8G020000, Seita.8G020100, Seita.8G020300, Seita.8G021100, Seita.8G021300, Seita.8G025400, Seita.8G026800, Seita.8G026900, Seita.8G027200, Seita.8G027800, Seita.8G028300, Seita.8G028800, Seita.8G028900, Seita.8G029700, Seita.8G029900, Seita.8G030600,
Seita.8G031500, Seita.8G032200, Seita.8G032500, Seita.8G033500, Seita.8G033900, Seita.8G035700, Seita.8G037000, Seita.8G037800, Seita.8G038400, Seita.8G039900, Seita.8G040000, Seita.8G040100, Seita.8G040300, Seita.8G042500, Seita.8G043600, Seita.8G044500, Seita.8G044700, Seita.8G045000, Seita.8G045200, Seita.8G045400, Seita.8G045600, Seita.8G045800, Seita.8G046000, Seita.8G046100, Seita.8G047200,
Seita.8G048900, Seita.8G051000, Seita.8G051600, Seita.8G052000, Seita.8G052500, Seita.8G052600, Seita.8G053000, Seita.8G053100, Seita.8G053300, Seita.8G053700, Seita.8G053900, Seita.8G054200, Seita.8G054300, Seita.8G054600, Seita.8G055700, Seita.8G055800, Seita.8G056000, Seita.8G056100, Seita.8G056400, Seita.8G056900, Seita.8G057700, Seita.8G059300, Seita.8G059400, Seita.8G059600, Seita.8G060600,
Seita.8G062000, Seita.8G062200, Seita.8G062700, Seita.8G062800, Seita.8G063300, Seita.8G064900, Seita.8G065700, Seita.8G065800, Seita.8G066100, Seita.8G066200, Seita.8G071000, Seita.8G071200, Seita.8G072000, Seita.8G073400, Seita.8G073700, Seita.8G075000, Seita.8G075300, Seita.8G075800, Seita.8G076800, Seita.8G078400, Seita.8G079200, Seita.8G080400, Seita.8G080500, Seita.8G081800, Seita.8G082100,
Seita.8G082700, Seita.8G082800, Seita.8G083100, Seita.8G083300, Seita.8G083400, Seita.8G086000, Seita.8G086100, Seita.8G086200, Seita.8G091600, Seita.8G091800, Seita.8G091900, Seita.8G094400, Seita.8G095000, Seita.8G095200, Seita.8G096400, Seita.8G097200, Seita.8G097600, Seita.8G100800, Seita.8G101500, Seita.8G102100, Seita.8G104700, Seita.8G106000, Seita.8G106100, Seita.8G107900, Seita.8G108200,
Seita.8G108500, Seita.8G108700, Seita.8G109000, Seita.8G109500, Seita.8G109700, Seita.8G109800, Seita.8G110500, Seita.8G111600, Seita.8G111800, Seita.8G116500, Seita.8G119200, Seita.8G120000, Seita.8G121100, Seita.8G121200, Seita.8G121400, Seita.8G121500, Seita.8G122200, Seita.8G123900, Seita.8G125000, Seita.8G125700, Seita.8G126200, Seita.8G127300, Seita.8G128000, Seita.8G128300, Seita.8G129200,
Seita.8G129600, Seita.8G129700, Seita.8G130000, Seita.8G130700, Seita.8G131200, Seita.8G131300, Seita.8G131500, Seita.8G132100, Seita.8G132700, Seita.8G133000, Seita.8G133200, Seita.8G134700, Seita.8G134900, Seita.8G135000, Seita.8G135400, Seita.8G137300, Seita.8G137500, Seita.8G137900, Seita.8G138200, Seita.8G138300, Seita.8G138500, Seita.8G141300, Seita.8G141500, Seita.8G141900, Seita.8G143900,
Seita.8G144100, Seita.8G144200, Seita.8G144300, Seita.8G144900, Seita.8G145100, Seita.8G145600, Seita.8G146200, Seita.8G146500, Seita.8G148000, Seita.8G148400, Seita.8G149600, Seita.8G149900, Seita.8G150100, Seita.8G150700, Seita.8G151100, Seita.8G151700, Seita.8G152400, Seita.8G152900, Seita.8G155400, Seita.8G157200, Seita.8G157400, Seita.8G157700, Seita.8G157800, Seita.8G158000, Seita.8G158200,
Seita.8G158400, Seita.8G158800, Seita.8G159100, Seita.8G159200, Seita.8G159900, Seita.8G161400, Seita.8G161500, Seita.8G161700, Seita.8G161800, Seita.8G163100, Seita.8G163300, Seita.8G163500, Seita.8G164000, Seita.8G164100, Seita.8G164400, Seita.8G164700, Seita.8G166000, Seita.8G166100, Seita.8G166500, Seita.8G166600, Seita.8G167800, Seita.8G167900, Seita.8G168200, Seita.8G168600, Seita.8G169000,
Seita.8G169800, Seita.8G170300, Seita.8G170800, Seita.8G171100, Seita.8G171700, Seita.8G172800, Seita.8G173100, Seita.8G173300, Seita.8G174700, Seita.8G175600, Seita.8G175900, Seita.8G176200, Seita.8G176500, Seita.8G176700, Seita.8G177900, Seita.8G178300, Seita.8G179100, Seita.8G179700, Seita.8G180400, Seita.8G180500, Seita.8G181200, Seita.8G181400, Seita.8G181800, Seita.8G183000, Seita.8G183700,
Seita.8G184400, Seita.8G185200, Seita.8G185800, Seita.8G185900, Seita.8G188200, Seita.8G188300, Seita.8G188600, Seita.8G189000, Seita.8G189200, Seita.8G190000, Seita.8G191000, Seita.8G192300, Seita.8G192600, Seita.8G192900, Seita.8G194700, Seita.8G196500, Seita.8G196800, Seita.8G196900, Seita.8G197000, Seita.8G197100, Seita.8G197300, Seita.8G197400, Seita.8G197900, Seita.8G198200, Seita.8G199000,
Seita.8G199700, Seita.8G201600, Seita.8G202100, Seita.8G202200, Seita.8G202300, Seita.8G203400, Seita.8G203800, Seita.8G204000, Seita.8G204500, Seita.8G206100, Seita.8G206300, Seita.8G206400, Seita.8G206500, Seita.8G206600, Seita.8G207200, Seita.8G207500, Seita.8G208000, Seita.8G208200, Seita.8G208500, Seita.8G209100, Seita.8G209200, Seita.8G209600, Seita.8G210200, Seita.8G210300, Seita.8G210500,
Seita.8G212900, Seita.8G213200, Seita.8G213400, Seita.8G213500, Seita.8G215400, Seita.8G215800, Seita.8G216500, Seita.8G216800, Seita.8G216900, Seita.8G220100, Seita.8G220200, Seita.8G220300, Seita.8G221300, Seita.8G221400, Seita.8G222000, Seita.8G222400, Seita.8G222900, Seita.8G223100, Seita.8G223200, Seita.8G223400, Seita.8G223500, Seita.8G223600, Seita.8G224400, Seita.8G225000, Seita.8G225800,
Seita.8G226200, Seita.8G227400, Seita.8G227600, Seita.8G227900, Seita.8G228200, Seita.8G229100, Seita.8G229400, Seita.8G229500, Seita.8G230400, Seita.8G232400, Seita.8G232700, Seita.8G236800, Seita.8G237900, Seita.8G239500, Seita.8G239600, Seita.8G239700, Seita.8G239800, Seita.8G241000, Seita.8G242200, Seita.8G243200, Seita.8G245300, Seita.8G245400, Seita.8G245700, Seita.8G246100, Seita.8G246200,
Seita.8G246300, Seita.8G246600, Seita.8G247100, Seita.8G247700, Seita.8G248100, Seita.8G248500, Seita.8G249700, Seita.8G250100, Seita.8G250400, Seita.8G250800, Seita.8G251000, Seita.8G252600, Seita.8G252800, Seita.8G252900, Seita.9G000400, Seita.9G000700, Seita.9G002200, Seita.9G002300, Seita.9G002400, Seita.9G002600, Seita.9G002900, Seita.9G003500, Seita.9G003600, Seita.9G004100, Seita.9G004300,
Seita.9G005100, Seita.9G006000, Seita.9G007800, Seita.9G008800, Seita.9G008900, Seita.9G009200, Seita.9G009300, Seita.9G009600, Seita.9G009900, Seita.9G010300, Seita.9G012200, Seita.9G012800, Seita.9G013200, Seita.9G013700, Seita.9G014700, Seita.9G015200, Seita.9G016100, Seita.9G017200, Seita.9G017400, Seita.9G017900, Seita.9G018000, Seita.9G018400, Seita.9G019300, Seita.9G020000, Seita.9G021500,
Seita.9G021600, Seita.9G022500, Seita.9G022600, Seita.9G022900, Seita.9G025800, Seita.9G026100, Seita.9G026200, Seita.9G026400, Seita.9G026500, Seita.9G026800, Seita.9G027000, Seita.9G027400, Seita.9G027900, Seita.9G028000, Seita.9G028900, Seita.9G029800, Seita.9G030000, Seita.9G030600, Seita.9G031200, Seita.9G031700, Seita.9G031900, Seita.9G032700, Seita.9G032800, Seita.9G032900, Seita.9G033200,
Seita.9G033500, Seita.9G033700, Seita.9G034400, Seita.9G035000, Seita.9G036100, Seita.9G036200, Seita.9G036800, Seita.9G037800, Seita.9G037900, Seita.9G038300, Seita.9G039000, Seita.9G039500, Seita.9G039600, Seita.9G040600, Seita.9G041100, Seita.9G042600, Seita.9G042900, Seita.9G043200, Seita.9G044600, Seita.9G044800, Seita.9G045200, Seita.9G046200, Seita.9G046700, Seita.9G047100, Seita.9G047200,
Seita.9G048600, Seita.9G050000, Seita.9G050400, Seita.9G050500, Seita.9G052800, Seita.9G053400, Seita.9G053600, Seita.9G053800, Seita.9G054100, Seita.9G054500, Seita.9G054600, Seita.9G056600, Seita.9G057900, Seita.9G058200, Seita.9G059300, Seita.9G059500, Seita.9G059600, Seita.9G059700, Seita.9G060000, Seita.9G060900, Seita.9G061100, Seita.9G061400, Seita.9G061800, Seita.9G062000, Seita.9G062200,
Seita.9G063500, Seita.9G063800, Seita.9G065500, Seita.9G066200, Seita.9G067000, Seita.9G067600, Seita.9G069000, Seita.9G069600, Seita.9G070100, Seita.9G070400, Seita.9G070600, Seita.9G070700, Seita.9G070900, Seita.9G071000, Seita.9G071100, Seita.9G071500, Seita.9G071800, Seita.9G073000, Seita.9G074100, Seita.9G074500, Seita.9G074600, Seita.9G077400, Seita.9G077800, Seita.9G078600, Seita.9G078900,
Seita.9G079000, Seita.9G085300, Seita.9G086800, Seita.9G087300, Seita.9G089000, Seita.9G090000, Seita.9G091100, Seita.9G091500, Seita.9G092100, Seita.9G093200, Seita.9G093300, Seita.9G093400, Seita.9G093600, Seita.9G093800, Seita.9G094100, Seita.9G095000, Seita.9G095400, Seita.9G096200, Seita.9G096800, Seita.9G097200, Seita.9G097600, Seita.9G098500, Seita.9G098700, Seita.9G099000, Seita.9G100400,
Seita.9G100700, Seita.9G102600, Seita.9G103300, Seita.9G103600, Seita.9G105200, Seita.9G106900, Seita.9G108800, Seita.9G109000, Seita.9G109100, Seita.9G110100, Seita.9G110200, Seita.9G110800, Seita.9G110900, Seita.9G111200, Seita.9G111800, Seita.9G112900, Seita.9G115600, Seita.9G116200, Seita.9G117500, Seita.9G118100, Seita.9G119100, Seita.9G120100, Seita.9G121500, Seita.9G121800, Seita.9G122000,
Seita.9G122200, Seita.9G122400, Seita.9G123800, Seita.9G124000, Seita.9G124100, Seita.9G124600, Seita.9G124800, Seita.9G125400, Seita.9G125500, Seita.9G125600, Seita.9G125700, Seita.9G126400, Seita.9G126600, Seita.9G127500, Seita.9G127700, Seita.9G127900, Seita.9G128000, Seita.9G128100, Seita.9G128200, Seita.9G128500, Seita.9G129500, Seita.9G130000, Seita.9G130200, Seita.9G131600, Seita.9G131700,
Seita.9G131900, Seita.9G132000, Seita.9G132100, Seita.9G133100, Seita.9G134300, Seita.9G134600, Seita.9G135200, Seita.9G135600, Seita.9G136000, Seita.9G137900, Seita.9G138000, Seita.9G139100, Seita.9G140200, Seita.9G140300, Seita.9G140400, Seita.9G140500, Seita.9G141100, Seita.9G141300, Seita.9G141500, Seita.9G143500, Seita.9G143700, Seita.9G143800, Seita.9G144200, Seita.9G144300, Seita.9G145400,
Seita.9G145700, Seita.9G145800, Seita.9G147400, Seita.9G147600, Seita.9G148500, Seita.9G149700, Seita.9G149900, Seita.9G150600, Seita.9G150900, Seita.9G151000, Seita.9G153200, Seita.9G153500, Seita.9G153600, Seita.9G154100, Seita.9G155100, Seita.9G155200, Seita.9G156700, Seita.9G157400, Seita.9G158000, Seita.9G158100, Seita.9G158200, Seita.9G158600, Seita.9G160400, Seita.9G161100, Seita.9G161400,
Seita.9G162700, Seita.9G163900, Seita.9G164300, Seita.9G165400, Seita.9G166100, Seita.9G167600, Seita.9G168200, Seita.9G168400, Seita.9G169600, Seita.9G170500, Seita.9G171300, Seita.9G171400, Seita.9G172400, Seita.9G172700, Seita.9G172800, Seita.9G173600, Seita.9G174800, Seita.9G175000, Seita.9G175500, Seita.9G175600, Seita.9G175900, Seita.9G176100, Seita.9G177200, Seita.9G177300, Seita.9G177700,
Seita.9G178000, Seita.9G178100, Seita.9G178200, Seita.9G178500, Seita.9G178900, Seita.9G179200, Seita.9G179300, Seita.9G179400, Seita.9G179700, Seita.9G180800, Seita.9G181200, Seita.9G182100, Seita.9G182400, Seita.9G182900, Seita.9G183400, Seita.9G185400, Seita.9G185500, Seita.9G185800, Seita.9G186300, Seita.9G187200, Seita.9G188000, Seita.9G188900, Seita.9G189100, Seita.9G190500, Seita.9G190600,
Seita.9G190900, Seita.9G191200, Seita.9G191700, Seita.9G192200, Seita.9G193300, Seita.9G193800, Seita.9G194800, Seita.9G194900, Seita.9G195200, Seita.9G195700, Seita.9G196100, Seita.9G196200, Seita.9G197100, Seita.9G197200, Seita.9G198900, Seita.9G199000, Seita.9G199200, Seita.9G199500, Seita.9G200200, Seita.9G200500, Seita.9G201400, Seita.9G201500, Seita.9G203000, Seita.9G203100, Seita.9G204000,
Seita.9G204600, Seita.9G204800, Seita.9G205200, Seita.9G206100, Seita.9G206300, Seita.9G206500, Seita.9G206700, Seita.9G206800, Seita.9G206900, Seita.9G207700, Seita.9G207900, Seita.9G208900, Seita.9G209100, Seita.9G209300, Seita.9G209400, Seita.9G210100, Seita.9G212600, Seita.9G213100, Seita.9G213600, Seita.9G214100, Seita.9G215300, Seita.9G215700, Seita.9G216800, Seita.9G218100, Seita.9G218200,
Seita.9G218400, Seita.9G218500, Seita.9G219200, Seita.9G219300, Seita.9G219400, Seita.9G220400, Seita.9G221100, Seita.9G222200, Seita.9G222400, Seita.9G223100, Seita.9G224100, Seita.9G224500, Seita.9G224800, Seita.9G225500, Seita.9G226500, Seita.9G226600, Seita.9G226700, Seita.9G226900, Seita.9G227100, Seita.9G227700, Seita.9G229700, Seita.9G229900, Seita.9G230400, Seita.9G231200, Seita.9G231900,
Seita.9G232200, Seita.9G232900, Seita.9G233100, Seita.9G233300, Seita.9G234300, Seita.9G234400, Seita.9G236200, Seita.9G236700, Seita.9G237700, Seita.9G238200, Seita.9G238500, Seita.9G238600, Seita.9G238700, Seita.9G239500, Seita.9G239600, Seita.9G240200, Seita.9G240300, Seita.9G242000, Seita.9G242500, Seita.9G242900, Seita.9G243300, Seita.9G245200, Seita.9G245800, Seita.9G245900, Seita.9G246300,
Seita.9G247400, Seita.9G248500, Seita.9G248800, Seita.9G249100, Seita.9G249500, Seita.9G251100, Seita.9G251400, Seita.9G251500, Seita.9G251600, Seita.9G252300, Seita.9G253600, Seita.9G254300, Seita.9G255500, Seita.9G255800, Seita.9G256300, Seita.9G256500, Seita.9G256800, Seita.9G257700, Seita.9G257900, Seita.9G258100, Seita.9G258200, Seita.9G261400, Seita.9G261500, Seita.9G261800, Seita.9G263500,
Seita.9G264000, Seita.9G264200, Seita.9G264500, Seita.9G264800, Seita.9G265000, Seita.9G265100, Seita.9G265400, Seita.9G266300, Seita.9G268900, Seita.9G269000, Seita.9G270400, Seita.9G272600, Seita.9G272800, Seita.9G272900, Seita.9G273200, Seita.9G275000, Seita.9G275700, Seita.9G276200, Seita.9G276600, Seita.9G277800, Seita.9G278100, Seita.9G278600, Seita.9G278800, Seita.9G278900, Seita.9G279000,
Seita.9G279200, Seita.9G281000, Seita.9G281100, Seita.9G281500, Seita.9G281600, Seita.9G281900, Seita.9G282000, Seita.9G282300, Seita.9G282500, Seita.9G283800, Seita.9G284200, Seita.9G285900, Seita.9G287000, Seita.9G288400, Seita.9G288600, Seita.9G288800, Seita.9G289400, Seita.9G289800, Seita.9G289900, Seita.9G291200, Seita.9G291300, Seita.9G292200, Seita.9G294400, Seita.9G294800, Seita.9G295300,
Seita.9G295400, Seita.9G295700, Seita.9G295800, Seita.9G296000, Seita.9G296900, Seita.9G297300, Seita.9G297700, Seita.9G298300, Seita.9G298500, Seita.9G300400, Seita.9G301900, Seita.9G302100, Seita.9G302300, Seita.9G302900, Seita.9G303500, Seita.9G304000, Seita.9G304500, Seita.9G306500, Seita.9G307200, Seita.9G308200, Seita.9G308300, Seita.9G309200, Seita.9G309400, Seita.9G309500, Seita.9G310000,
Seita.9G310100, Seita.9G310400, Seita.9G310800, Seita.9G311300, Seita.9G311500, Seita.9G311600, Seita.9G311700, Seita.9G312500, Seita.9G312900, Seita.9G313300, Seita.9G313900, Seita.9G315300, Seita.9G316400, Seita.9G318400, Seita.9G319100, Seita.9G319700, Seita.9G320000, Seita.9G320300, Seita.9G320400, Seita.9G321200, Seita.9G321800, Seita.9G322500, Seita.9G323200, Seita.9G324200, Seita.9G325600,
Seita.9G326400, Seita.9G326800, Seita.9G328100, Seita.9G328700, Seita.9G328900, Seita.9G330100, Seita.9G330200, Seita.9G330800, Seita.9G331200, Seita.9G331300, Seita.9G331500, Seita.9G331600, Seita.9G332400, Seita.9G333600, Seita.9G334300, Seita.9G334400, Seita.9G334900, Seita.9G336200, Seita.9G336400, Seita.9G337000, Seita.9G337300, Seita.9G337400, Seita.9G338000, Seita.9G338100, Seita.9G338400,
Seita.9G339900, Seita.9G340100, Seita.9G340200, Seita.9G340400, Seita.9G341000, Seita.9G342400, Seita.9G343100, Seita.9G343200, Seita.9G343800, Seita.9G344800, Seita.9G344900, Seita.9G345600, Seita.9G345800, Seita.9G347200, Seita.9G347500, Seita.9G347600, Seita.9G348200, Seita.9G348800, Seita.9G349200, Seita.9G349900, Seita.9G350100, Seita.9G350200, Seita.9G350600, Seita.9G351600, Seita.9G351800,
Seita.9G352100, Seita.9G352700, Seita.9G353000, Seita.9G353500, Seita.9G353600, Seita.9G354000, Seita.9G354300, Seita.9G354400, Seita.9G354600, Seita.9G354700, Seita.9G354800, Seita.9G354900, Seita.9G355700, Seita.9G357000, Seita.9G357300, Seita.9G357800, Seita.9G359600, Seita.9G359700, Seita.9G361400, Seita.9G361600, Seita.9G361700, Seita.9G362400, Seita.9G362500, Seita.9G363700, Seita.9G366800,
Seita.9G366900, Seita.9G367100, Seita.9G367500, Seita.9G367700, Seita.9G368800, Seita.9G369100, Seita.9G369600, Seita.9G370300, Seita.9G370400, Seita.9G370900, Seita.9G371500, Seita.9G372400, Seita.9G372500, Seita.9G373200, Seita.9G373500, Seita.9G374400, Seita.9G374500, Seita.9G374700, Seita.9G375700, Seita.9G378900, Seita.9G379100, Seita.9G379500, Seita.9G380300, Seita.9G380600, Seita.9G382000,
Seita.9G382200, Seita.9G382700, Seita.9G382900, Seita.9G384200, Seita.9G384300, Seita.9G384500, Seita.9G385000, Seita.9G386200, Seita.9G390500, Seita.9G391800, Seita.9G391900, Seita.9G392300, Seita.9G393000, Seita.9G393300, Seita.9G393500, Seita.9G393600, Seita.9G393800, Seita.9G394300, Seita.9G394500, Seita.9G394800, Seita.9G394900, Seita.9G395300, Seita.9G395800, Seita.9G396200, Seita.9G396700,
Seita.9G396800, Seita.9G397300, Seita.9G397600, Seita.9G397700, Seita.9G398600, Seita.9G398700, Seita.9G399900, Seita.9G400000, Seita.9G400100, Seita.9G400200, Seita.9G401000, Seita.9G401100, Seita.9G401300, Seita.9G402400, Seita.9G402700, Seita.9G403300, Seita.9G403400, Seita.9G403700, Seita.9G403900, Seita.9G404300, Seita.9G404600, Seita.9G405900, Seita.9G407100, Seita.9G407800, Seita.9G409000,
Seita.9G409100, Seita.9G410400, Seita.9G410800, Seita.9G410900, Seita.9G412100, Seita.9G412300, Seita.9G412500, Seita.9G412600, Seita.9G413400, Seita.9G413800, Seita.9G414300, Seita.9G414900, Seita.9G415300, Seita.9G418600, Seita.9G421400, Seita.9G421600, Seita.9G421800, Seita.9G423000, Seita.9G423400, Seita.9G424500, Seita.9G424600, Seita.9G426800, Seita.9G428000, Seita.9G428300, Seita.9G430300,
Seita.9G430500, Seita.9G431200, Seita.9G432900, Seita.9G433000, Seita.9G433900, Seita.9G434400, Seita.9G434700, Seita.9G435900, Seita.9G437500, Seita.9G437900, Seita.9G439000, Seita.9G439200, Seita.9G439400, Seita.9G443100, Seita.9G443700, Seita.9G444000, Seita.9G445000, Seita.9G445500, Seita.9G445600, Seita.9G446300, Seita.9G447200, Seita.9G447400, Seita.9G448000, Seita.9G448100, Seita.9G448700,
Seita.9G448900, Seita.9G449700, Seita.9G450200, Seita.9G450300, Seita.9G450500, Seita.9G451400, Seita.9G451500, Seita.9G451900, Seita.9G452500, Seita.9G454400, Seita.9G454900, Seita.9G455000, Seita.9G456300, Seita.9G457100, Seita.9G457800, Seita.9G457900, Seita.9G458100, Seita.9G459200, Seita.9G459900, Seita.9G460300, Seita.9G460900, Seita.9G461300, Seita.9G462100, Seita.9G462600, Seita.9G463400,
Seita.9G464700, Seita.9G466700, Seita.9G466800, Seita.9G466900, Seita.9G467300, Seita.9G467800, Seita.9G468400, Seita.9G469900, Seita.9G470100, Seita.9G470200, Seita.9G471300, Seita.9G472300, Seita.9G472700, Seita.9G473300, Seita.9G474100, Seita.9G474200, Seita.9G474300, Seita.9G475600, Seita.9G476400, Seita.9G476600, Seita.9G477300, Seita.9G478400, Seita.9G478900, Seita.9G480000, Seita.9G480200,
Seita.9G481400, Seita.9G483400, Seita.9G483900, Seita.9G484000, Seita.9G484400, Seita.9G484500, Seita.9G485900, Seita.9G486100, Seita.9G486300, Seita.9G489300, Seita.9G489800, Seita.9G490600, Seita.9G491100, Seita.9G491500, Seita.9G492100, Seita.9G493100, Seita.9G493700, Seita.9G493800, Seita.9G495000, Seita.9G495400, Seita.9G495500, Seita.9G495900, Seita.9G497300, Seita.9G498100, Seita.9G498300,
Seita.9G498800, Seita.9G501300, Seita.9G501500, Seita.9G502500, Seita.9G502800, Seita.9G503100, Seita.9G503500, Seita.9G503900, Seita.9G505100, Seita.9G506500, Seita.9G507600, Seita.9G508100, Seita.9G510000, Seita.9G510200, Seita.9G511200, Seita.9G512800, Seita.9G513300, Seita.9G513400, Seita.9G513500, Seita.9G513600, Seita.9G514500, Seita.9G515600, Seita.9G519300, Seita.9G519900, Seita.9G521800,
Seita.9G522700, Seita.9G522900, Seita.9G523100, Seita.9G523300, Seita.9G524100, Seita.9G524700, Seita.9G526000, Seita.9G527700, Seita.9G528000, Seita.9G528100, Seita.9G529100, Seita.9G529300, Seita.9G530000, Seita.9G530200, Seita.9G530300, Seita.9G530400, Seita.9G530500, Seita.9G530600, Seita.9G532100, Seita.9G532200, Seita.9G532700, Seita.9G534000, Seita.9G535000, Seita.9G535400, Seita.9G536900,
Seita.9G537100, Seita.9G538300, Seita.9G538400, Seita.9G538600, Seita.9G539700, Seita.9G539800, Seita.9G542700, Seita.9G543000, Seita.9G543700, Seita.9G544300, Seita.9G545300, Seita.9G546100, Seita.9G546200, Seita.9G547100, Seita.9G547800, Seita.9G548200, Seita.9G548300, Seita.9G548400, Seita.9G548900, Seita.9G550300, Seita.9G551500, Seita.9G551600, Seita.9G552700, Seita.9G552900, Seita.9G553000,
Seita.9G554500, Seita.9G554800, Seita.9G555100, Seita.9G555900, Seita.9G556400, Seita.9G557500, Seita.9G557700, Seita.9G557800, Seita.9G559500, Seita.9G559600, Seita.9G560700, Seita.9G561600, Seita.9G562100, Seita.9G562300, Seita.9G562800, Seita.9G563200, Seita.9G564400, Seita.9G565400, Seita.9G566700, Seita.9G567500, Seita.9G567600, Seita.9G567800, Seita.9G568000, Seita.9G568200, Seita.9G568600,
Seita.9G569700, Seita.9G570700, Seita.9G571100, Seita.9G571300, Seita.9G572100, Seita.9G572200, Seita.9G572800, Seita.9G574000, Seita.9G574600, Seita.9G575200, Seita.9G575500, Seita.9G575600, Seita.9G576000, Seita.9G576300, Seita.9G578000, Seita.9G578400, Seita.9G579200, Seita.9G579800, Seita.9G580800, Seita.9G581300, Seita.J000100, Seita.J000300, Seita.J000500, Seita.J001100, Seita.J002300,
Seita.J002400, Seita.J002500, Seita.J003900, Seita.J004100, Seita.J005200, Seita.J011800, Seita.J012100, Seita.J022200, Seita.J024300, Seita.J024400, Seita.J024900, Seita.J025000, Seita.J025200, Seita.J025300, Seita.J025700, Seita.J026000, Seita.J026100, Seita.J026900, Seita.J027400, Seita.J028100, Seita.J029200, Seita.J029700, Seita.J029900, Seita.J031300, Seita.J031400,
Seita.J031600, Seita.J031900
